Organism: Artemisia annua. Proteins placed by automatic annotation (unreviewed entries).

Sub-pathway: L-homoserine from L-aspartate
Step 1 of 3: aspartate kinase (EC 2.7.2.4). Genes: CTI12_AA575160 (A0A2U1KQQ6), CTI12_AA318480 (A0A2U1N1K2), CTI12_AA000250 (A0A2U1QJK9)
  L-aspartate + ATP = 4-phospho-L-aspartate + ADP [RHEA:23776]
Step 1 of 3: aspartate kinase (EC 2.7.2.4); homoserine dehydrogenase (EC 1.1.1.3). Genes: CTI12_AA605160 (A0A2U1KGQ6), CTI12_AA182070 (A0A2U1MS22), CTI12_AA216420 (A0A2U1NXQ4)
  L-aspartate + ATP = 4-phospho-L-aspartate + ADP [RHEA:23776]
  L-homoserine + NADP(+) = L-aspartate 4-semialdehyde + NADPH + H(+) [RHEA:15761]
Step 2 of 3: aspartate-semialdehyde dehydrogenase (EC 1.2.1.11). Genes: CTI12_AA318830 (A0A2U1N1N6)
  L-aspartate 4-semialdehyde + phosphate + NADP(+) = 4-phospho-L-aspartate + NADPH + H(+) [RHEA:24284]
Step 3 of 3: homoserine dehydrogenase (EC 1.1.1.3). Genes: CTI12_AA226190 (A0A2U1NUW7)
  L-homoserine + NADP(+) = L-aspartate 4-semialdehyde + NADPH + H(+) [RHEA:15761]

Sub-pathway: L-methionine from L-homocysteine (MetE route)
Step 1 of 1: 5-methyltetrahydropteroyltriglutamate--homocysteine S-methyltransferase (EC 2.1.1.14). Genes: CTI12_AA564950 (A0A2U1KTX4), CTI12_AA318650 (A0A2U1N1P1)
  5-methyltetrahydropteroyltri-L-glutamate + L-homocysteine = tetrahydropteroyltri-L-glutamate + L-methionine [RHEA:21196]

Pathway: L-methionine biosynthesis via de novo pathway (amino-acid biosynthesis) in Artemisia annua.
